Fluid shear stress and atherosclerosis - Puma concolor (puma)
KEGG pathway pcoo05418
Organism: Puma concolor (puma) (Eukaryotes > Animals > Mammals > Carnivora)
Genes are placed on KEGG's reference pathway by orthology. The organism may not use every step.
Class: Human Diseases > Cardiovascular disease

Interactions and regulation (reference wiring, genes placed by orthology):
- Key: -> activation, -| inhibition, => induced expression, =| repressed expression, --- binding, -+- dissociation, ..> indirect effect, -/- lost interaction, ... state change.
- Tetrahydrobiopterin is linked to NOS3 (relation type not given)
- NOS3 -> Nitric oxide
- Heparan sulfate/Chondroitin sulfate/Hyaluronate --- GPC1 group (GPC1, SDC1, SDC2, SDC4)
- GPC1 group -> the complex of NOS3 + CAV1/CAV2/CAV3 + CALM3 group (CALM3, CALM1, CALML4, CALM2, 112867219 [CALM], 112867742 [CALM]) + HSP90AA1/HSP90AB1/HSP90B1 (indirect effect)
- Calcium cation -> NOS3 (indirect effect)
- KEAP1 -+- NFE2L2
- NFE2L2 => HMOX1; GSTO1 group (GSTO1, MGST2, GSTA4, GSTM3, MGST3, MGST1, GSTM4, GSTP1, 112854568 [GST], 112862317 [GST], 112862759 [GST], 112862760 [GST], 112870108 [GST], 112870111 [GST], 112870156 [GST], 112870274 [GST], 112870442 [GST]); NQO1; SQSTM1; NOS3; NPPC; ASS1; THBD; PLAT
- PECAM1 -> PIK3CD group (PIK3CD, PIK3CB, PIK3CA, PIK3R1, PIK3R3) (indirect effect)
- PIK3CD group -> AKT2/AKT3; ITGA2B/ITGAV/ITGB3 (indirect effect)
- AKT2/AKT3 -> NOS3 (phosphorylation)
- ITGA2B/ITGAV/ITGB3 -> SRC
- SRC -> PTK2 (phosphorylation)
- PTK2 -> AKT2/AKT3 (indirect effect)
- the complex of CDH5 + KDR + CTNNB1 -> PRKAA1/PRKAA2; PIK3CD group (indirect effect)
- MAP2K5 -> MAPK7 (phosphorylation)
- MAPK7 -> NFE2L2 (phosphorylation)
- NFE2L2 -> DUSP1 (indirect effect)
- DUSP1 -| MAPK8/MAPK10/MAPK9; MAPK13/MAPK14/MAPK12 (phosphorylation)
- MAPK13/MAPK14/MAPK12 -> FOS/JUN (phosphorylation)
- FOS/JUN => MMP2/MMP9; 112868510 [CTSL] group (112868510 [CTSL], 112868585 [CTSL], 112868598 [CTSL], 112868613 [CTSL], 112868646 [CTSL], 112868647 [CTSL], 112868649 [CTSL], 112868651 [CTSL], 112868732 [CTSL], 112868737 [CTSL]); 112852822 [CCL2]; VCAM1; ICAM1; SELE; TNF; IL1A/IL1B; IFNG; PDGFB; EDN1; VEGFA
- MAPK8/MAPK10/MAPK9 -> FOS/JUN (phosphorylation)
- RHOA -> ACTB/ACTG1
- the complex of CDH5 + PECAM1 + KDR -> ITGAV/ITGB3 (indirect effect)
- ITGAV/ITGB3 -> NFKB1/RELA (indirect effect)
- NFKB1/RELA => MMP2/MMP9; 112868510 [CTSL] group; 112852822 [CCL2]; VCAM1; ICAM1; SELE; TNF; IL1A/IL1B; IFNG; PDGFB; EDN1; VEGFA
- TNFRSF1A -> MAP3K7; MAP3K5 (indirect effect)
- MAP3K7 -> IKBKG/CHUK/IKBKB (phosphorylation)
- IKBKG/CHUK/IKBKB -> NFKB1/RELA (indirect effect)
- MAP3K5 -> MAP2K4; MAP2K4/MAP2K6 (phosphorylation)
- MAP2K4/MAP2K6 -> MAPK13/MAPK14/MAPK12 (phosphorylation)
- MAP2K4 -> MAPK8/MAPK10/MAPK9 (phosphorylation)
- IL1R1/IL1R2 -> MAP3K7; MAP3K5 (indirect effect)
- TP53 --- SUMO2 group (SUMO2, SUMO1, 112849868 [SUMO], 112855039 [SUMO], 112858011 [SUMO], 112870976 [SUMO])
- BMP4 -> BMPR2 group (BMPR2, ACVR2A, ACVR2B, ACVR1, BMPR1A, BMPR1B)
- BMPR2 group -> the complex of NOX1 + CYBA + NCF1 + NCF2 + RAC1/RAC2 (indirect effect)
- the complex of NOX1 + CYBA + NCF1 + NCF2 + RAC1/RAC2 -> Superoxide (indirect effect)
- Peroxynitrite -> PRKCZ (indirect effect)
- PRKCZ -| MAPK7 (phosphorylation)
- PRKCZ -> the complex of TP53 + SUMO2 group
- TP53 -| BCL2 (indirect effect)

Genes:
- NQO1 (112857380): NAD(P)H dehydrogenase (quinone) [K00355; EC 1.6.5.2]
- HMOX1 (112863337): heme oxygenase 1 [K00510; EC 1.14.14.18]
- GSTO1 (112854442): glutathione S-transferase omega-1 isoform X1 [K00799; EC 2.5.1.18]
- 112854568: glutathione S-transferase omega-2 [K00799; EC 2.5.1.18]
- MGST2 (112858545): microsomal glutathione S-transferase 2 [K00799; EC 2.5.1.18]
- 112862317: glutathione S-transferase A4-like [K00799; EC 2.5.1.18]
- GSTA4 (112862318): glutathione S-transferase A4 [K00799; EC 2.5.1.18]
- 112862759: LOW QUALITY PROTEIN: glutathione S-transferase A2-like [K00799; EC 2.5.1.18]
- 112862760: glutathione S-transferase A2-like [K00799; EC 2.5.1.18]
- GSTM3 (112864766): glutathione S-transferase Mu 5-like [K00799; EC 2.5.1.18]
- MGST3 (112864814): microsomal glutathione S-transferase 3 [K00799; EC 2.5.1.18]
- MGST1 (112867595): microsomal glutathione S-transferase 1 [K00799; EC 2.5.1.18]
- GSTM4 (112868743): LOW QUALITY PROTEIN: glutathione S-transferase Mu 4-like [K00799; EC 2.5.1.18]
- 112870108: glutathione S-transferase theta-1 isoform X1 [K00799; EC 2.5.1.18]
- 112870111: glutathione S-transferase theta-3-like isoform X1 [K00799; EC 2.5.1.18]
- 112870156: glutathione S-transferase theta-1-like [K00799; EC 2.5.1.18]
- 112870274: glutathione S-transferase theta-4-like [K00799; EC 2.5.1.18]
- 112870442: LOW QUALITY PROTEIN: glutathione S-transferase theta-2B-like [K00799; EC 2.5.1.18]
- PIK3CD (112848856): phosphatidylinositol 4,5-bisphosphate 3-kinase catalytic subunit delta isoform [K00922; EC 2.7.1.153]
- PIK3CB (112849397): phosphatidylinositol 4,5-bisphosphate 3-kinase catalytic subunit beta isoform [K00922; EC 2.7.1.153]
- PIK3CA (112849524): phosphatidylinositol 4,5-bisphosphate 3-kinase catalytic subunit alpha isoform [K00922; EC 2.7.1.153]
- PLAT (112858112): tissue-type plasminogen activator isoform X1 [K01343; EC 3.4.21.68]
- 112868510: cathepsin L1-like isoform X1 [K01365; EC 3.4.22.15]
- 112868585: LOW QUALITY PROTEIN: cathepsin L1-like [K01365; EC 3.4.22.15]
- 112868598: cathepsin L1 isoform X1 [K01365; EC 3.4.22.15]
- 112868613: cathepsin L1-like isoform X1 [K01365; EC 3.4.22.15]
- 112868646: LOW QUALITY PROTEIN: cathepsin L1-like [K01365; EC 3.4.22.15]
- 112868647: cathepsin L1-like [K01365; EC 3.4.22.15]
- 112868649: cathepsin L1-like [K01365; EC 3.4.22.15]
- 112868651: cathepsin L1-like [K01365; EC 3.4.22.15]
- 112868732: cathepsin L1-like isoform X1 [K01365; EC 3.4.22.15]
- 112868737: cathepsin L1-like isoform X1 [K01365; EC 3.4.22.15]
- MMP2 (112857297): 72 kDa type IV collagenase [K01398; EC 3.4.24.24]
- MMP9 (112869471): LOW QUALITY PROTEIN: matrix metalloproteinase-9 [K01403; EC 3.4.24.35]
- ASS1 (112849856): argininosuccinate synthase [K01940; EC 6.3.4.5]
- CTNNB1 (112850292): catenin beta-1 [K02105]
- BCL2 (112868295): LOW QUALITY PROTEIN: apoptosis regulator Bcl-2 [K02161]
- CALM3 (112850749): calmodulin-3 [K02183]
- CALM1 (112856098): calmodulin-like [K02183]
- CALML4 (112856351): LOW QUALITY PROTEIN: calmodulin-like protein 4 [K02183]
- 112867219: calmodulin-like protein 3 [K02183]
- 112867742: calmodulin-like [K02183]
- CALM2 (112868964): calmodulin-2 [K02183]
- NFKB1 (112858048): nuclear factor NF-kappa-B p105 subunit isoform X1 [K02580]
- PIK3R1 (112861619): phosphatidylinositol 3-kinase regulatory subunit alpha isoform X1 [K02649]
- PIK3R3 (112868847): phosphoinositide-3-kinase regulatory subunit alpha/beta/delta [K02649]
- TNF (112853630): tumor necrosis factor [K03156]
- TNFRSF1A (112867910): tumor necrosis factor receptor superfamily member 1A [K03158]
- THBD (112869324): thrombomodulin [K03907]
- HSP90AA1 (112855434): heat shock protein HSP 90-alpha isoform X1 [K04079]
- HSP90AB1 (112862791): heat shock protein HSP 90-beta [K04079]
- FOS (112854981): proto-oncogene c-Fos [K04379]
- IL1A (112864204): interleukin-1 alpha [K04383]
- IL1R1 (112868908): interleukin-1 receptor type 1 isoform X1 [K04386]
- IL1R2 (112868843): interleukin-1 receptor type 2 isoform X1 [K04387]
- RAC1 (112859959): ras-related C3 botulinum toxin substrate 1 [K04392]
- MAP3K5 (112862885): mitogen-activated protein kinase kinase kinase 5 [K04426; EC 2.7.11.25]
- MAP3K7 (112861992): mitogen-activated protein kinase kinase kinase 7 isoform X1 [K04427; EC 2.7.11.25]
- MAP2K4 (112857039): dual specificity mitogen-activated protein kinase kinase 4 [K04430; EC 2.7.12.2]
- MAP2K6 (112864599): dual specificity mitogen-activated protein kinase kinase 6 [K04433; EC 2.7.12.2]
- MAPK8 (112854846): mitogen-activated protein kinase 8 isoform X1 [K04440; EC 2.7.11.24]
- MAPK10 (112859092): mitogen-activated protein kinase 10 isoform X1 [K04440; EC 2.7.11.24]
- MAPK9 (112861322): mitogen-activated protein kinase 9 isoform X1 [K04440; EC 2.7.11.24]
- MAPK13 (112862836): mitogen-activated protein kinase 13 [K04441; EC 2.7.11.24]
- MAPK14 (112862837): mitogen-activated protein kinase 14 [K04441; EC 2.7.11.24]
- MAPK12 (112863384): mitogen-activated protein kinase 12 [K04441; EC 2.7.11.24]
- JUN (112872218): transcription factor AP-1 [K04448]
- TP53 (112856999): LOW QUALITY PROTEIN: cellular tumor antigen p53 [K04451]
- MEF2C (112861283): myocyte-specific enhancer factor 2C [K04454]
- AKT2 (112851313): RAC-beta serine/threonine-protein kinase [K04456; EC 2.7.11.1]
- AKT3 (112863208): RAC-gamma serine/threonine-protein kinase [K04456; EC 2.7.11.1]
- MAP2K5 (112855113): dual specificity mitogen-activated protein kinase kinase 5 isoform X1 [K04463; EC 2.7.12.2]
- MAPK7 (112857063): mitogen-activated protein kinase 7 [K04464; EC 2.7.11.24]
- CHUK (112854253): inhibitor of nuclear factor kappa-B kinase subunit alpha [K04467; EC 2.7.11.10]
- RHOA (112853046): transforming protein RhoA [K04513]
- IL1B (112864068): interleukin-1 beta [K04519]
- BMP4 (112855771): bone morphogenetic protein 4 [K04662]
- ACVR2A (112871725): activin receptor type-2A [K04670; EC 2.7.11.30]
- BMPR2 (112871614): bone morphogenetic protein receptor type-2 [K04671; EC 2.7.11.30]
- BMPR1A (112854882): bone morphogenetic protein receptor type-1A [K04673; EC 2.7.11.30]
- ACVR1 (112866213): activin receptor type-1 [K04675; EC 2.7.11.30]
- IFNG (112863468): interferon gamma [K04687]
- RELA (112851941): transcription factor p65 [K04735]
- TRPV4 (112870447): transient receptor potential cation channel subfamily V member 4 [K04973]
- KDR (112858053): vascular endothelial growth factor receptor 2 [K05098; EC 2.7.10.1]
- VEGFA (112862794): vascular endothelial growth factor A [K05448]
- NFE2L2 (112868459): nuclear factor erythroid 2-related factor 2 isoform X1 [K05638]
- ACTB (112860092): actin, cytoplasmic 1 [K05692]
- ACTG1 (112864619): actin, cytoplasmic 2 [K05692]
- SRC (112869273): proto-oncogene tyrosine-protein kinase Src [K05704; EC 2.7.10.2]
- PTK2 (112859711): focal adhesion kinase 1-like [K05725; EC 2.7.10.2]
- SDC1 (112864077): syndecan-1 [K06257]
- CAV1 (112866745): caveolin 1 [K06278]
- PECAM1 (112864461): platelet endothelial cell adhesion molecule [K06471]
- ITGA2B (112853975): LOW QUALITY PROTEIN: integrin alpha-IIb [K06476]
- ITGAV (112848575): integrin alpha-V [K06487]
- ICAM1 (112852260): intercellular adhesion molecule 1 [K06490]
- ITGB3 (112862191): LOW QUALITY PROTEIN: integrin beta-3 [K06493]
- SELE (112863106): E-selectin [K06494]
- VCAM1 (112848408): vascular cell adhesion protein 1 isoform X1 [K06527]
- CDH5 (112857280): cadherin-5 [K06533]
- PRKAA1 (112861156): 5'-AMP-activated protein kinase catalytic subunit alpha-1 isoform X1 [K07198; EC 2.7.11.31]
- PRKAA2 (112871770): 5'-AMP-activated protein kinase catalytic subunit alpha-2 [K07198; EC 2.7.11.31]
- IKBKB (112858003): inhibitor of nuclear factor kappa-B kinase subunit beta [K07209; EC 2.7.11.10]
- IKBKG (112871176): NF-kappa-B essential modulator isoform X1 [K07210]
- RAC2 (112863355): ras-related C3 botulinum toxin substrate 2 [K07860]
- NOX1 (112870702): NADPH oxidase 1 [K08008]
- CYBA (112857529): cytochrome b-245 light chain [K08009]
- NCF2 (112857631): neutrophil cytosol factor 2 isoform X1 [K08010]
- NCF1 (112859882): neutrophil cytosol factor 1 [K08011]
- GPC1 (112867678): glypican 1 [K08107]
- MEF2A (112855949): myocyte-specific enhancer factor 2A isoform X1 [K09260]
- HSP90B1 (112863931): endoplasmin [K09487]
- KEAP1 (112852265): kelch-like protein 19 [K10456]
- 112849868: small ubiquitin-related modifier 2-like [K12160]
- 112855039: small ubiquitin-related modifier 2-like [K12160]
- 112858011: small ubiquitin-related modifier 2-like isoform X1 [K12160]
- SUMO2 (112864572): small ubiquitin-related modifier 2 [K12160]
- SUMO1 (112869470): small ubiquitin-related modifier 1 [K12160]
- 112870976: small ubiquitin-related modifier 2-like [K12160]
- NPPC (112872284): C-type natriuretic peptide [K12336]
- CAV2 (112867055): caveolin 2 [K12958]
- CAV3 (112858686): caveolin 3 [K12959]
- NOS3 (112866504): LOW QUALITY PROTEIN: nitric oxide synthase, endothelial [K13242; EC 1.14.13.39]
- BMPR1B (112858091): bone morphogenetic protein receptor type-1B [K13578; EC 2.7.11.30]
- ACVR2B (112850074): activin receptor type-2B [K13596; EC 2.7.11.30]
- SQSTM1 (112861403): sequestosome-1 [K14381]
- 112852822: C-C motif chemokine 2 [K14624]
- SDC2 (112859630): syndecan-2 [K16336]
- SDC4 (112869487): syndecan 4 [K16338]
- EDN1 (112853681): endothelin-1 [K16366]
- PDGFB (112863445): platelet-derived growth factor subunit B [K17386]
- PRKCZ (112861986): protein kinase C zeta type [K18952; EC 2.7.11.13]
- DUSP1 (112861350): dual specificity protein phosphatase 1 [K21278; EC 3.1.3.16, 3.1.3.48]
- GSTP1 (112860551): LOW QUALITY PROTEIN: glutathione S-transferase P [K23790; EC 2.5.1.18]
